Phospholipid metabolism in Mucilaginibacter terrigena

Class: Lipid metabolism. Proteins placed by automatic annotation (unreviewed entries).

Member: acyl phosphate:glycerol-3-phosphate acyltransferase (EC 2.3.1.275). Genes: plsY (EWM62_04105, A0A4Q5LP37)
  an acyl phosphate + sn-glycerol 3-phosphate = a 1-acyl-sn-glycero-3-phosphate + phosphate [RHEA:34075]
Member: phosphate acyltransferase (EC 2.3.1.274). Genes: plsX (EWM62_15825, A0A4Q5LIF6)
  a fatty acyl-[ACP] + phosphate = an acyl phosphate + holo-[ACP] [RHEA:42292]
